(R)-mevalonate degradation in Vagococcus fessus

Class: Metabolic intermediate metabolism. Proteins placed by automatic annotation (unreviewed entries).

Sub-pathway: (S)-3-hydroxy-3-methylglutaryl-CoA from (R)-mevalonate
Step 1 of 1: hydroxymethylglutaryl-CoA reductase (EC 1.1.1.88). Genes: CBF31_06540 (A0A430A8C7)
  (R)-mevalonate + 2 NAD(+) + CoA = (3S)-3-hydroxy-3-methylglutaryl-CoA + 2 NADH + 2 H(+) [RHEA:14833]
